Organism: Salipiger profundus. Proteins placed by automatic annotation (unreviewed entries).

Other members. Genes: Ga0080559_TMP1584 (A0A1U7D2T6)

Pathway: methylamine degradation (one-carbon metabolism) in Salipiger profundus.
